Bacterial secretion system - Rhodopseudomonas boonkerdii
KEGG pathway rbk03070
Organism: Rhodopseudomonas boonkerdii (Prokaryotes > Bacteria > Alphaproteobacteria > Rhodopseudomonas)
The steps and any description are KEGG's general ones. This genome's genes are matched to them by orthology.
Class: Environmental Information Processing > Membrane transport

[Genes]
* E0H22_09725: transporter [K12340]
* E0H22_13740: channel protein TolC [K12340]
* E0H22_14305: transporter [K12340]
* E0H22_15360: transporter [K12340]
* secD (E0H22_14810): protein translocase subunit SecD [K03072]
* secF (E0H22_14805): protein translocase subunit SecF [K03074]
* secE (E0H22_16870): preprotein translocase subunit SecE [K03073]
* secG (E0H22_12995): preprotein translocase subunit SecG [K03075]
* secY (E0H22_16650): preprotein translocase subunit SecY [K03076]
* yajC (E0H22_14815): preprotein translocase subunit YajC [K03210]
* yidC (E0H22_22900): membrane protein insertase YidC [K03217]
* secA (E0H22_04725): preprotein translocase subunit SecA [K03070; EC 7.4.2.8]
* ftsY (E0H22_00485): signal recognition particle-docking protein FtsY [K03110]
* secB (E0H22_01355): protein-export chaperone SecB [K03071]
* E0H22_00735: signal recognition particle protein [K03106; EC 3.6.5.4]
* E0H22_14870: twin-arginine translocase TatA/TatE family subunit [K03116]
* tatB (E0H22_14865): twin-arginine translocase subunit TatB [K03117]
* tatC (E0H22_14860): twin-arginine translocase subunit TatC [K03118]
* E0H22_24520: conjugal transfer protein TraG [K03205; EC 7.4.2.8]
* E0H22_04020: conjugal transfer protein TraG [K03205; EC 7.4.2.8]
